EMBL GEMs Oceanobacillus timonensis Marseille P3532: Folate Metabolism
Organism: Oceanobacillus timonensis Marseille P3532
9 reactions and 10 genes.
The model file names no subsystems; reactions are grouped by the subsystem or pathway that their identifiers have in BiGG, VMH, KEGG or MetaCyc, so a group may be only a fragment of its pathway.

1. Dihydrofolate reductase
   7,8-Dihydrofolate + NADP+ ⇌ NADPH + Folate  (cytosol)
   Genes: WP_080874413.1

2. Glycolaldehyde dehydrogenase, EC 1.2.1.21
   Glycolaldehyde + H2O + NAD+ → Glycolate + 2 H+ + NADH  (cytosol)
   Genes: WP_080872803.1 or WP_080874306.1 or WP_080876025.1

3. 2-amino-4-hydroxy-6-hydroxymethyldihydropteridine diphosphokinase
   ATP + 2 Amino 4 hydroxy 6 hydroxymethyl 7 8 dihydropteridine → AMP + H+ + 2 Amino 4 hydroxy 6 hydroxymethyl 7 8 dihydropteridine diphosphate  (cytosol)
   Genes: WP_080871794.1

4. Dihydropteroate synthase, EC 2.5.1.15
   4-Aminobenzoate + 2 Amino 4 hydroxy 6 hydroxymethyl 7 8 dihydropteridine diphosphate → Dihydropteroate + Diphosphate  (cytosol)
   Genes: WP_080876169.1

5. Methylenetetrahydrofolate dehydrogenase (NADP), EC 1.5.1.5
   5,10-Methylenetetrahydrofolate + NADP+ ⇌ 5,10-Methenyltetrahydrofolate + NADPH  (cytosol)
   Genes: WP_080874573.1

6. Methenyltetrahydrofolate cyclohydrolase, EC 3.5.4.9
   H2O + 5,10-Methenyltetrahydrofolate ⇌ 10-Formyltetrahydrofolate + H+  (cytosol)
   Genes: WP_080874573.1

7. Formyltetrahydrofolate deformylase, EC 3.5.1.10
   10-Formyltetrahydrofolate + H2O → Formate + H+ + 5,6,7,8-Tetrahydrofolate  (cytosol)
   Genes: WP_080876226.1

8. Methylenetetrahydrofolate dehydrogenase  NAD, EC 1.5.1.15
   5,10-Methylenetetrahydrofolate + NAD+ → 5,10-Methenyltetrahydrofolate + NADH  (cytosol)
   Genes: WP_080874111.1

9. 5 10 methylenetetrahydrofolatereductase  NADPH, EC 1.5.1.20
   2 H+ + 5,10-Methylenetetrahydrofolate + NADPH → 5-Methyltetrahydrofolate + NADP+  (cytosol)
   Genes: WP_080875694.1

Genes: WP_080874413.1, WP_080876169.1, WP_080876226.1, WP_080872803.1, WP_080874306.1, WP_080876025.1, WP_080871794.1, WP_080874573.1, WP_080874111.1, WP_080875694.1